Organism: Entomomonas asaccharolytica F2A, genome GCF_016653615.1 (Gammaproteobacteria); 33 of 33 orthologous groups of one pathway present.

- RplA, Ribosomal protein L1 (COG0081): JHT90_RS13370 (WP_201091867.1, 231 aa)
- RplB, Ribosomal protein L2 (COG0090): JHT90_RS14230 (WP_201092228.1, 274 aa)
- RplC, Ribosomal protein L3 (COG0087): JHT90_RS14245 (WP_201092232.1, 211 aa)
- RplD, Ribosomal protein L4 (COG0088): JHT90_RS14240 (WP_201092231.1, 200 aa)
- RplE, Ribosomal protein L5 (COG0094): JHT90_RS14185 (WP_201092208.1, 179 aa)
- RplF, Ribosomal protein L6P/L9E (COG0097): JHT90_RS14170 (WP_201092198.1, 178 aa)
- RplI, Ribosomal protein L9 (COG0359): JHT90_RS02645 (WP_201093781.1, 149 aa)
- RplJ, Ribosomal protein L10 (COG0244): JHT90_RS13365 (WP_201091864.1, 163 aa)
- RplK, Ribosomal protein L11 (COG0080): JHT90_RS13375 (WP_201091870.1, 143 aa)
- RplL, Ribosomal protein L7/L12 (COG0222): JHT90_RS13360 (WP_201091863.1, 123 aa)
- RplM, Ribosomal protein L13 (COG0102): JHT90_RS13070 (WP_201091736.1, 142 aa)
- RplN, Ribosomal protein L14 (COG0093): JHT90_RS14195 (WP_201092214.1, 122 aa)
- RplO, Ribosomal protein L15 (COG0200): JHT90_RS14150 (WP_201092184.1, 146 aa)
- RplP, Ribosomal protein L16/L10AE (COG0197): JHT90_RS14210 (WP_201092225.1, 137 aa)
- RplQ, Ribosomal protein L17 (COG0203): JHT90_RS14115 (WP_201092150.1, 132 aa)
- RplR, Ribosomal protein L18 (COG0256): JHT90_RS14165 (WP_201092196.1, 116 aa)
- RplS, Ribosomal protein L19 (COG0335): JHT90_RS03050 (WP_201093940.1, 125 aa)
- RplT, Ribosomal protein L20 (COG0292): JHT90_RS08665 (WP_201090386.1, 118 aa)
- RplU, Ribosomal protein L21 (COG0261): JHT90_RS14270 (WP_201092236.1, 103 aa)
- RplV, Ribosomal protein L22 (COG0091): JHT90_RS14220 (WP_201095922.1, 116 aa)
- RplW, Ribosomal protein L23 (COG0089): JHT90_RS14235 (WP_201092230.1, 113 aa)
- RplX, Ribosomal protein L24 (COG0198): JHT90_RS14190 (WP_201092211.1, 104 aa)
- RplY, Ribosomal protein L25 (general stress protein Ctc) (COG1825): JHT90_RS01010 (WP_201093029.1, 208 aa)
- RpmA, Ribosomal protein L27 (COG0211): JHT90_RS14275 (WP_201092238.1, 85 aa)
- RpmB, Ribosomal protein L28 (COG0227): JHT90_RS10530 (WP_201090730.1, 78 aa)
- RpmC, Ribosomal protein L29 (COG0255): JHT90_RS14205 (WP_201092222.1, 70 aa)
- RpmD, Ribosomal protein L30/L7E (COG1841): JHT90_RS14155 (WP_201092185.1, 61 aa)
- RpmE, Ribosomal protein L31 (COG0254): JHT90_RS04895 (WP_201094783.1, 70 aa)
- RpmF, Ribosomal protein L32 (COG0333): JHT90_RS08790 (WP_201090410.1, 62 aa)
- RpmG, Ribosomal protein L33 (COG0267): JHT90_RS10535 (WP_003457707.1, 51 aa)
- RpmH, Ribosomal protein L34 (COG0230): JHT90_RS15180 (WP_201092541.1, 44 aa)
- RpmI, Ribosomal protein L35 (COG0291): JHT90_RS08670 (WP_201090387.1, 66 aa)
- RpmJ, Ribosomal protein L36 (COG0257): JHT90_RS14140 (WP_201092182.1, 38 aa)

Pathway or system: Ribosome 50S subunit.
